MapMan bin: Secondary metabolism > phenolics > flavonoid biosynthesis > flavanones
Species: Miscanthus sinensis
Database: MapMan bin assignment (PLAZA 5.0)
Identifier: 9.2.2.3
Parent bin: Secondary metabolism > phenolics > flavonoid biosynthesis
Child terms with annotated genes: Secondary metabolism > phenolics > flavonoid biosynthesis > flavanones > chalcone isomerase (5)

Secondary metabolism > phenolics > flavonoid biosynthesis > flavanones > chalcone isomerase (5):
- Misin10G113900
- Misin14G043700
- Misin02G012200
- Misin01G027800
- Misin15G023200
